# Steroid degradation - Mixta calida
KEGG pathway pcd00984
Organism: Mixta calida (Prokaryotes > Bacteria > Enterobacteria > Mixta)
Projected from a reference pathway through KEGG orthologs, so not all of it need apply to this organism.
Class: Metabolism > Xenobiotics biodegradation and metabolism

[Reactions]
- 3-[(3aS,4S,5R,7aS)-5-Hydroxy-7a-methyl-1-oxooctahydro-1H-inden-4-yl]-3-oxopropanoyl-CoA => Acetyl-CoA + (3aS,4S,5R,7aS)-5-Hydroxy-7a-methyl-1-oxooctahydro-1H-indene-4-carboxyl-CoA. 3-[(3aS,4S,5R,7aS)-5-Hydroxy-7a-methyl-1-oxooctahydro-1H-inden-4-yl]-3-oxopropanoyl-CoA + CoA <=> (3aS,4S,5R,7aS)-5-Hydroxy-7a-methyl-1-oxooctahydro-1H-indene-4-carboxyl-CoA + Acetyl-CoA (R13479, EC 2.3.1.16). Catalysed by acetyl-CoA acyltransferase: C2E16_19485.
- 9-Carboxy-6-methyl-3,7-dioxononanoyl-CoA => Acetyl-CoA + 7-Carboxy-4-methyl-5-oxoheptanoyl-CoA. 9-Carboxy-6-methyl-3,7-dioxononanoyl-CoA + CoA <=> 7-Carboxy-4-methyl-5-oxoheptanoyl-CoA + Acetyl-CoA (R13483, EC 2.3.1.16). Catalysed by acetyl-CoA acyltransferase: C2E16_19485.
- 3,24-Dioxocholest-4-en-26-oyl-CoA => Propanoyl-CoA + 3-Oxochol-4-en-24-oyl-CoA. 3,24-Dioxocholest-4-en-26-oyl-CoA + CoA <=> 3-Oxochol-4-en-24-oyl-CoA + Propanoyl-CoA (R13467, EC 2.3.1.16). Catalysed by acetyl-CoA acyltransferase: C2E16_19485.
- 3,22-Dioxochol-4-en-24-oyl-CoA => Acetyl-CoA + 3-Oxopregnene-20-carboxyl-CoA. 3,22-Dioxochol-4-en-24-oyl-CoA + CoA <=> 3-Oxopregnene-20-carboxyl-CoA + Acetyl-CoA (R13471, EC 2.3.1.16). Catalysed by acetyl-CoA acyltransferase: C2E16_19485.

[Compounds on the reference map, across all species]
Pyruvate; Acetyl-CoA; Succinyl-CoA; Propanoyl-CoA; Cholesterol; Androstenedione; Propanal; Testosterone; Cholest-4-en-3-one; 5alpha-Androstane-3,17-dione; Dehydroepiandrosterone; 3,4-Dihydroxy-9,10-secoandrosta-1,3,5(10)-triene-9,17-dione; 3-Hydroxy-5,9,17-trioxo-4,5:9,10-disecoandrosta-1(10),2-dien-4-oate; 4-Hydroxy-2-oxohexanoic acid; Epiandrosterone; 2-Hydroxy-cis-hex-2,4-dienoate; 9alpha-Hydroxyandrosta-1,4-diene-3,17-dione; 3-Hydroxy-9,10-secoandrosta-1,3,5(10)-triene-9,17-dione; Androsta-1,4-diene-3,17-dione; 3-[(3aS,4S,7aS)-7a-Methyl-1,5-dioxo-octahydro-1H-inden-4-yl]propanoate; 5-Androstene-3,17-dione; 3-[(3aS,4S,7aS)-7a-Methyl-1,5-dioxo-octahydro-1H-inden-4-yl]propanoyl-CoA; (25R)-3-Oxocholest-4-en-26-oate; (25S)-3-Oxocholest-4-en-26-oyl-CoA; Delta4-Dafachronic acid; 3-Oxochol-4-en-24-oyl-CoA; 3-[(3aS,4S,5R,7aS)-5-Hydroxy-7a-methyl-1-oxooctahydro-1H-inden-4-yl]propanoyl-CoA; (2E)-3-[(3aS,4S,5R,7aS)-5-Hydroxy-7a-methyl-1-oxooctahydro-1H-inden-4-yl]prop-2-enoyl-CoA; 3-[(3aS,4S,5R,7aS)-5-Hydroxy-7a-methyl-1-oxooctahydro-1H-inden-4-yl]-3-hydroxypropanoyl-CoA; 3-[(3aS,4S,5R,7aS)-5-Hydroxy-7a-methyl-1-oxooctahydro-1H-inden-4-yl]-3-oxopropanoyl-CoA; (3aS,4S,5R,7aS)-5-Hydroxy-7a-methyl-1-oxooctahydro-1H-indene-4-carboxyl-CoA; (7aS)-7a-Methyl-1,5-dioxo-2,3,5,6,7,7a-hexahydro-1H-indene-4-carboxyl-CoA; 3-Oxocholest-4,24-dien-26-oyl-CoA; (25R)-3-Oxocholest-4-en-26-oyl-CoA; 24-Hydroxy-3-oxocholest-4-en-26-oyl-CoA; 3,24-Dioxocholest-4-en-26-oyl-CoA; 3-Oxochol-4,22-dien-24-oyl-CoA; (22S)-Hydroxy-3-oxochol-4-en-24-oyl-CoA; 3,22-Dioxochol-4-en-24-oyl-CoA; 3-Oxopregnene-20-carboxyl-CoA; 3-Oxo-4,17-pregnadiene-20-carboxyl-CoA; 17-Hydroxy-3-oxo-4-pregnene-20-carboxyl-CoA; (3R)-2-(2-carboxyethyl)-3-methyl-6-oxocyclohex-1-ene-1-carboxyl-CoA; 9-Carboxy-6-methyl-3,7-dioxononanoyl-CoA; 7-Carboxy-4-methyl-5-oxoheptanoyl-CoA; (2E)-7-Carboxy-4-methyl-5-oxohept-2-enoyl-CoA; 7-Carboxy-3-hydroxy-4-methyl-5-oxoheptanoyl-CoA; 7-Carboxy-4-methyl-3,5-dioxoheptanoyl-CoA; 5-Carboxy-2-methyl-3-oxopentanoyl-CoA

[Related pathways]
- Glycolysis / Gluconeogenesis; Citrate cycle (TCA cycle); Propanoate metabolism
